Oxidative phosphorylation in Paracoccus methylarcula

Class: Energy metabolism. Proteins placed by automatic annotation (unreviewed entries).

Member: cytochrome-c oxidase (EC 7.1.1.9). Genes: ctaD (A7A09_001755, A0A3R7MB17)
  4 Fe(II)-[cytochrome c] + O2 + 8 H(+)(in) = 4 Fe(III)-[cytochrome c] + 2 H2O + 4 H(+)(out) [RHEA:11436]
